Starch and sucrose metabolism in Barnesiella viscericola DSM 18177
Subsystem of AGORA2 Barnesiella viscericola DSM 18177, a genome-scale metabolic model of Barnesiella viscericola DSM 18177, version 2.01. It holds 10 reactions and 14 genes.

1. Amylomaltase (maltotriose) (AMALT1), EC 2.4.1.25
   Maltose + maltotriose → D-glucose + Maltotetraose  (cytosol)
   Genes: BARVI_RS00035
   MetaNetX MNXR94163

2. beta-glucosidase (methyl-alpha-D-glucoside) (MADGBG), EC 3.2.1.21
   Water + alpha-Methyl-D-glucoside ⇌ D-glucose + methanol  (cytosol)
   Genes: BARVI_RS12460 or BARVI_RS08235 or BARVI_RS08280 or BARVI_RS11425
   MetaNetX MNXR94312

3. beta-glucosidase (MBDGBG), EC 3.2.1.21
   Water + beta-Methylglucoside ⇌ D-glucose + methanol  (cytosol)
   Genes: BARVI_RS11425 or BARVI_RS12460 or BARVI_RS08235 or BARVI_RS08280
   MetaNetX MNXR94313

4. Amylomaltase (maltotetraose) (AMALT2), EC 2.4.1.25
   Maltose + Maltotetraose → D-glucose + maltopentaose  (cytosol)
   Genes: BARVI_RS00035
   MetaNetX MNXR94164

5. Amylomaltase (maltopentaose) (AMALT3), EC 2.4.1.25
   Maltose + maltopentaose → D-glucose + Maltohexaose  (cytosol)
   Genes: BARVI_RS00035
   MetaNetX MNXR94165

6. Amylomaltase (maltohexaose) (AMALT4), EC 2.4.1.25
   Maltose + Maltohexaose → D-glucose + maltoheptaose  (cytosol)
   Genes: BARVI_RS00035
   MetaNetX MNXR94166

7. 1,4-beta-D-Glucan glucohydrolase (BGLA), EC 3.2.1.21
   cellobiose + Water → 2 D-glucose  (cytosol)
   Genes: BARVI_RS11425 or BARVI_RS08280 or BARVI_RS08235 or BARVI_RS12460
   MetaNetX MNXR6106

8. glycogen phosphorylase (GLCP)
   Glycogen + hydrogenphosphate → D-Glucose 1-phosphate  (cytosol)
   Genes: glgP
   MetaNetX MNXR93939

9. Alpha-Glucosidase (MALT), EC 3.2.1.20
   Water + Maltose → 2 D-glucose  (cytosol)
   Genes: (BARVI_RS12625 or BARVI_RS11485) or (BARVI_RS00055 or BARVI_RS11495 or BARVI_RS11540 or BARVI_RS05400 or BARVI_RS01315)
   KEGG R00028; MetaNetX MNXR101350

10. maltose O-acetyltransferase (MALTATr), EC 2.3.1.79
   Acetyl-CoA + Maltose ⇌ Acetyl-maltose + Coenzyme A  (cytosol)
   Genes: BARVI_RS01870
   MetaNetX MNXR3392